A KEGG organism pathway
Organism: Dechloromonas denitrificans (Prokaryotes > Bacteria > Betaproteobacteria > Dechloromonas)
The steps and any description are KEGG's general ones. This genome's genes are matched to them by orthology.

Reactions:
- 5-Oxopentanoate <=> Glutarate. 5-Oxopentanoate + NAD+ + H2O <=> Glutarate + NADH + H+ (R02401, EC 1.2.1.20). Catalysed by succinate-semialdehyde dehydrogenase / glutarate-semialdehyde dehydrogenase: KI615_02580, KI615_10790.
- Glutaryl-CoA => Crotonoyl-CoA. Glutaryl-CoA + Electron-transferring flavoprotein <=> Crotonoyl-CoA + Reduced electron-transferring flavoprotein + CO2 (R02488, EC 1.3.8.6). Catalysed by glutaryl-CoA dehydrogenase: KI615_18430.
- Crotonoyl-CoA => (S)-3-Hydroxybutanoyl-CoA. (S)-3-Hydroxybutanoyl-CoA <=> Crotonoyl-CoA + H2O (R03026, EC 4.2.1.17). Catalysed by enoyl-CoA hydratase: KI615_00830; 3-hydroxyacyl-CoA dehydrogenase / enoyl-CoA hydratase / 3-hydroxybutyryl-CoA epimerase: KI615_09270; 3-hydroxyacyl-CoA dehydrogenase / enoyl-CoA hydratase / 3-hydroxybutyryl-CoA epimerase / enoyl-CoA isomerase: fadB (KI615_13845).
- (S)-3-Hydroxybutanoyl-CoA <=> Acetoacetyl-CoA. (S)-3-Hydroxybutanoyl-CoA + NAD+ <=> Acetoacetyl-CoA + NADH + H+ (R01975, EC 1.1.1.35). Catalysed by 3-hydroxyacyl-CoA dehydrogenase / enoyl-CoA hydratase / 3-hydroxybutyryl-CoA epimerase: KI615_09270; 3-hydroxyacyl-CoA dehydrogenase / enoyl-CoA hydratase / 3-hydroxybutyryl-CoA epimerase / enoyl-CoA isomerase: fadB.
- Acetoacetyl-CoA => Acetyl-CoA. 2 Acetyl-CoA <=> CoA + Acetoacetyl-CoA (R00238, EC 2.3.1.9). Catalysed by acetyl-CoA C-acetyltransferase: KI615_00475, KI615_09260, KI615_15365.
- [Dihydrolipoyllysine-residue succinyltransferase] S-glutaryldihydrolipoyllysine => Glutaryl-CoA. Glutaryl-CoA + Enzyme N6-(dihydrolipoyl)lysine <=> CoA + [Dihydrolipoyllysine-residue succinyltransferase] S-glutaryldihydrolipoyllysine (R02571, EC 2.3.1.61). Catalysed by 2-oxoglutarate dehydrogenase E2 component (dihydrolipoamide succinyltransferase): odhB (KI615_07005).
- Enzyme N6-(dihydrolipoyl)lysine => Enzyme N6-(lipoyl)lysine. Enzyme N6-(dihydrolipoyl)lysine + NAD+ <=> Enzyme N6-(lipoyl)lysine + NADH + H+ (R07618, EC 1.8.1.4). Catalysed by dihydrolipoyl dehydrogenase: lpdA (KI615_07010), lpdA (KI615_19675).
- D-Lysine <=> 6-Amino-2-oxohexanoate. D-Lysine + 2-Oxo acid <=> 6-Amino-2-oxohexanoate + D-Amino acid (R02851, EC 2.6.1.21). Catalysed by D-alanine transaminase: KI615_01695.

Name of this pathway: Lysine degradation - Dechloromonas denitrificans
KEGG pathway dden00310
Class: Metabolism > Amino acid metabolism
